# SH3PXD2B
Organism: Homo sapiens
Evidence: text mining, prediction, high-throughput screens or automatic expansion of pathway diagrams; not curated as such by hand
Identifier: A1X283
Protein name: SH3 and PX domain-containing protein 2B

Text-mined or predicted regulation:
- CEBPD (CCAAT/enhancer-binding protein delta) represses transcription of SH3PXD2B [GEREDB; PMID 19233245]
- Transcription factors without a cited paper, each regulates transcription of SH3PXD2B: AHR, ATF1, ATF2, CEBPB, CEBPG, CREB1, CTCFL, E2F7, EBF1, ELF3, HSF1, IKZF1, IRF1, MAX, MEIS1, MYC, MYOD1, NFIC, NR3C1, RBPJ, RUNX2, TP63, TP73, USF1, USF2, VDR, YY1, ZKSCAN1, ZNF143, ZNF24, ZNF263, ZNF589, ZNF750, ZNF92 [ReMap, DoRothEA confidence D]; CEBPA, E2F1, EGR1, ESR1, FOXA1, FOXP1, GATA2, HNF4A, RUNX1, SOX2, STAT1 [PAZAR, DoRothEA confidence D]; CTCF, FOS, MITF, TFAP2C [PAZAR, ReMap, DoRothEA confidence B]; SNAI2, STAT3 [ARACNe-GTEx, ReMap, DoRothEA confidence C]